D-alanine biosynthesis in Nocardioides terrae

Class: Amino-acid biosynthesis. Proteins placed by automatic annotation (unreviewed entries).

Sub-pathway: D-alanine from L-alanine
Step 1 of 1: alanine racemase (EC 5.1.1.1). Genes: SAMN04487968_11015 (A0A1I1LKH3)
  L-alanine = D-alanine [RHEA:20249]
